AGORA2 Salmonella enterica subsp enterica serovar Typhimurium str TN061786: Fatty acid oxidation
Organism: Salmonella enterica subsp enterica serovar Typhimurium str TN061786
21 reactions and 18 genes.

reaction | equation | compartment | EC | gene rule | PMID
ACACT2r: acetyl-CoA C-acyltransferase (butanoyl-CoA) (r) | Acetyl-CoA + Butanoyl-CoA <-> 3-Oxohexanoyl-CoA + CoA | cytosol | 2.3.1.16 | (AX02_RS16730 or AX02_RS00535) or (AX02_RS20140 or WP_000665977.1 or AX02_RS16730 or AX02_RS00535) | -
ACACT3r: acetyl-CoA C-acyltransferase (hexanoyl-CoA) (r) | Acetyl-CoA + Hexanoyl-CoA (n-C6:0CoA) <-> 3-Oxooctanoyl-CoA + CoA | cytosol | 2.3.1.16 | AX02_RS00535 or AX02_RS16730 | -
ACACT4r: acetyl-CoA C-acyltransferase (octanoyl-CoA) (r) | Acetyl-CoA + Octanoyl-CoA (n-C8:0CoA) <-> 3-Oxodecanoyl-CoA + CoA | cytosol | 2.3.1.16 | AX02_RS00535 or AX02_RS16730 | -
ACACT5r: acetyl-CoA C-acyltransferase (decanoyl-CoA) (r) | Acetyl-CoA + Decanoyl-CoA (n-C10:0CoA) <-> 3-Oxododecanoyl-CoA + CoA | cytosol | 2.3.1.16 | AX02_RS00535 or AX02_RS16730 | -
ACACT6r: acetyl-CoA C-acyltransferase (dodecanoyl-CoA) (r) | Acetyl-CoA + Dodecanoyl-CoA (n-C12:0CoA) <-> 3-Oxotetradecanoyl-CoA + CoA | cytosol | 2.3.1.16 | AX02_RS00535 or AX02_RS16730 | -
ACACT7r: acetyl-CoA C-acyltransferase (tetradecanoyl-CoA) (r) | Acetyl-CoA + Tetradecanoyl-CoA (n-C14:0CoA) <-> 3-oxopalmitoyl-CoA(4-) + CoA | cytosol | 2.3.1.16 | AX02_RS16730 or AX02_RS00535 | -
ACAH: O-Acylcarnitine acylhydrolase | H2O + O-Acylcarnitine <-> R total + L-Carnitine + H+ | cytosol | - | WP_000815468.1 or AX02_RS07940 | -
CRNCBCT: crotonobetainyl-CoA: carnitine CoA transferase | L-Carnitine + crotonobetainyl-CoA <-> L-Carnitinyl-CoA + crotonobetaine | cytosol | 2.8.3.21 | AX02_RS04135 | -
BBTCOAOX: Butyrobetainyl-CoA conversion to crotonobetainyl-CoA | gamma-butyrobetainyl-CoA + NAD+ <-> crotonobetainyl-CoA + H+ + NADH | cytosol | - | - | -
CE4843HYDc: Acylcoa Hydrolase, Cis, Cis-11, 14-Eicosadienoyl Coenzyme A | cis,cis-11,14-eicosadienoyl-CoA + H2O -> CoA + Cis,Cis-11,14-Eicosadienoic Acid + H+ | cytosol | - | WP_000425488.1 or AX02_RS15700 | -
DCOAH: (13Z,16Z)-Docosadi-13,16-enoyl-CoA hydrolase | (13Z,16Z)-Docosadi-13,16-enoyl-CoA + H2O <-> CoA + 13,16-Docosadienoic acid + 2 H+ | cytosol | - | AX02_RS15700 or WP_000425488.1 | -
FA80ACPHi: fatty-acyl-ACP hydrolase | H2O + Octanoyl-ACP (n-C8:0ACP) -> acyl carrier protein + H+ + octanoate (n-C8:0) | cytosol | 3.1.2.21 | AX02_RS15700 or WP_000425488.1 | -
ACOATA: Acetyl Coenzyme A Acp Transacylase | acyl carrier protein + Acetyl-CoA <-> Acetyl-ACP + CoA | cytosol | 2.3.1.38 | AX02_RS10000 and AX02_RS09980 | -
FAACPH: fatty-acyl-ACP hydrolase | Decanoyl-ACP (n-C10:0ACP) + H2O <-> acyl carrier protein + caprate + H+ | cytosol | - | WP_000425488.1 or AX02_RS15700 | -
MCOATA: Malonyl Coenzyme A-Acp Transacylase | acyl carrier protein + Malonyl-CoA <-> CoA + Malonyl-[acyl-carrier protein] | cytosol | 2.3.1.85 | AX02_RS09985 | -
HACLCOAOR: (3S)-3-Hydroxyacyl-CoA:NAD+ oxidoreductase | (S)-3-Hydroxyacyl-CoA + NAD+ <-> 3-Oxoacyl-CoA + H+ + NADH | cytosol | - | AX02_RS00540 or AX02_RS16725 | -
HMR_0366: Palmitoyl Coenzyme A Hydrolase | clupanodonyl CoA + H2O -> clupanodonic acid + CoA + H+ | cytosol | 3.1.2.2 | WP_000425488.1 or AX02_RS15700 | -
HMR_0382: Palmitoyl Coenzyme A Hydrolase | 11Z,14Z,17Z-Eicosatrienoyl Coenzyme A + H2O -> 11,14,17-Eicosatrienoic acid + CoA + H+ | cytosol | 3.1.2.2 | WP_000425488.1 or AX02_RS15700 | -
HMR_0414: Palmitoyl Coenzyme A Hydrolase | adrenyl coenzyme A + H2O -> adrenic acid + CoA + H+ | cytosol | 3.1.2.2 | WP_000425488.1 or AX02_RS15700 | -
PCOAAT: Palmitoyl-CoA:retinol O-acyltransferase | O2 + Palmitoyl-CoA (n-C16:0CoA) + All-trans-Retinol -> Retinyl Palmitate + CoA + H2O | cytosol | - | WP_000582941.1 or AX02_RS16465 or WP_044815701.1 | -
r0641: (5-Glutamyl)-Peptide:Amino-Acid 5-Glutamyltransferase Arachidonic Acid Metabolism | H2O + leukotriene C4(2-) <-> L-glutamate + Leukotriene D4 | cytosol | 3.4.19.14 | WP_001113069.1 | -